Pathway: Protein processing in endoplasmic reticulum - Epilithonimonas vandammei
KEGG pathway eva04141
Organism: Epilithonimonas vandammei (Prokaryotes > Bacteria > Bacteroidota > Epilithonimonas)
Genes are placed on KEGG's reference pathway by orthology. The organism may not use every step.
Only part of this genome's gene assignments is listed here.
Class: Genetic Information Processing > Folding, sorting and degradation

Genes:
* htpG (EIB75_11160): molecular chaperone HtpG [K04079]
